L-leucine biosynthesis in Persicimonas caeni

Class: Amino-acid biosynthesis. Proteins placed by automatic annotation (unreviewed entries).

Sub-pathway: L-leucine from 3-methyl-2-oxobutanoate
Step 4 of 4: branched-chain-amino-acid transaminase (EC 2.6.1.42). Genes: ilvE (FIV42_21955, A0A4Y6PYK4)
  L-valine + 2-oxoglutarate = 3-methyl-2-oxobutanoate + L-glutamate [RHEA:24813]
  L-leucine + 2-oxoglutarate = 4-methyl-2-oxopentanoate + L-glutamate [RHEA:18321]
  L-isoleucine + 2-oxoglutarate = (S)-3-methyl-2-oxopentanoate + L-glutamate [RHEA:24801]
